KBase model GCF_000025325.1: D-Glutamine and D-glutamate metabolism
Organism: Haloterrigena turkmenica DSM 5511
3 reactions.
The model file names no subsystems; reactions are grouped by the subsystem or pathway that their identifiers have in BiGG, VMH, KEGG or MetaCyc, so a group may be only a fragment of its pathway.

reaction | equation | compartment | EC | gene rule | PMID
rxn02286_c0: UDP-N-acetylmuramate:L-alanine ligase (ADP-forming) | ATP + L-Alanine + UDP-MurNAc => ADP + Phosphate + H+ + UDP-N-acetylmuramoyl-L-alanine | cytosol | 6.3.2.8 | - | -
rxn02008_c0: UDP-N-acetylmuramoyl-L-alanine:D-glutamate ligase(ADP-forming) | ATP + D-Glutamate + UDP-N-acetylmuramoyl-L-alanine => ADP + Phosphate + H+ + UDP-N-acetylmuramoyl-L-alanyl-D-glutamate | cytosol | 6.3.2.9 | - | -
rxn00193_c0: glutamate racemase | L-Glutamate => D-Glutamate | cytosol | 5.1.1.3 | - | -